Organism: Arabidopsis thaliana

Ligands in cell-cell communication lists:
1. AT3G13662: listed by PlantPhoneDB; from STRING

Receptor: CNGC8
Protein name: Putative cyclic nucleotide-gated ion channel 8